EMBL GEMs Longilinea arvoryzae KOME 1: Reactions with no subsystem
Organism: Longilinea arvoryzae KOME 1
18 reactions and 15 genes.

1. Alcohol dehydrogenase (propanol) (ALCD3), EC 1.1.1.202
   Nicotinamide adenine dinucleotide + 1-Propanol <-> H+ + Nicotinamide adenine dinucleotide - reduced + Propanal  (cytosol)
   Genes: WP_075073016.1

2. Arsenate reductase (thioredoxin) (ASR2), EC 1.20.4.4
   Arsenate + Reduced thioredoxin -> Arsenite + H2O + Oxidized thioredoxin  (cytosol)
   Genes: WP_075072696.1

3. 2-hydroxyhepta-2,4-diene-1,7-dioate isomerase (HHDDI_1)
   2-Hydroxyhepta-2-4-dienedioate <-> 2-Oxohept-3-ene-1,7-dioate  (cytosol)

4. Hydroxymethylglutaryl CoA synthase (ir) (HMGCOASi), EC 2.3.3.10
   Acetoacetyl-CoA + Acetyl-CoA + H2O -> Coenzyme A + H+ + Hydroxymethylglutaryl CoA  (cytosol)
   Genes: WP_075072208.1

5. Hydroxymethylglutaryl CoA reductase (ir) (HMGCOARi), EC 1.1.1.34
   2 H+ + 2 Nicotinamide adenine dinucleotide phosphate - reduced + Hydroxymethylglutaryl CoA -> Coenzyme A + 2 Nicotinamide adenine dinucleotide phosphate + R Mevalonate  (cytosol)
   Genes: WP_075072209.1

6. IMP cyclohydrolase (ICH), EC 3.5.4.10
   5-Formamido-1-(5-phospho-D-ribosyl)imidazole-4-carboxamide -> H2O + IMP  (cytosol)
   Genes: WP_075072326.1

7. Nicotinate phosphoribosyltransferase (NCTPPRT)
   Nicotinate D-ribonucleotide + Diphosphate <-> H+ + Nicotinate + 5-Phospho-alpha-D-ribose 1-diphosphate  (cytosol)

8. NADH oxidase (NOX), EC 1.6.3.3
   H+ + Nicotinamide adenine dinucleotide - reduced + O2 -> Hydrogen peroxide + Nicotinamide adenine dinucleotide  (cytosol)
   Genes: WP_075074086.1 and WP_075075358.1

9. Phosphoglycerate kinase (PGK_1)
   3-Phospho-D-glyceroyl phosphate + ADP <-> 3-Phospho-D-glycerate + ATP  (cytosol)
   Genes: WP_075073517.1

10. Phosphoglycerate mutase (PGM_1), EC 5.4.2.12
   3-Phospho-D-glycerate <-> D-Glycerate 2-phosphate  (cytosol)
   Genes: WP_075073291.1

11. PPGKr, EC 3.1.3.9
   D-Glucose 6-phosphate + H2O -> D-Glucose + Phosphate  (cytosol)
   Genes: WP_075074221.1

12. Acetaldehyde:ferredoxin oxidoreductase (AOR_CL)
   Acetaldehyde + H2O + Ferredoxin (oxidized form 4:2) -> Acetate + 3 H+ + Ferredoxin (reduced form 4:2)  (cytosol)
   Genes: WP_075073610.1

13. Ferredoxin : nadp reductase (FRNDPR2r_1)
   H+ + Nicotinamide adenine dinucleotide - reduced + 2 Nicotinamide adenine dinucleotide phosphate + Ferredoxin (reduced form 4:2) -> Nicotinamide adenine dinucleotide + 2 Nicotinamide adenine dinucleotide phosphate - reduced + Ferredoxin (oxidized form 4:2)  (cytosol)
   Genes: WP_075075337.1

14. Oxygen Independent coproporphyrinogen-III oxidase (CPPPGOAN2_1)
   2 S-Adenosyl-L-methionine + Coproporphyrinogen III + 2 Nicotinamide adenine dinucleotide phosphate - reduced + 2 Ferredoxin (oxidized form 4:2) -> 2 CO2 + 2 5'-Deoxyadenosine + 2 H+ + 2 L-Methionine + 2 Nicotinamide adenine dinucleotide phosphate + Protoporphyrinogen IX + 2 Ferredoxin (reduced form 4:2)  (cytosol)
   Genes: WP_083522508.1

15. Biomass reaction (Growth)
   0.000215957 10-Formyltetrahydrofolate + 0.497466 L-Alanine + 0.000215957 S-Adenosyl-L-methionine + 0.286451 L-Arginine + 0.233442 L-Asparagine + 0.233442 L-Aspartate + 52.4155 ATP + 0.00504062 Calcium + 0.00504062 Chloride + 0.000557809 Coenzyme A + 9.68419e-05 Co2+ + 0.129292 CTP + 0.000686609 Cu2+ + 0.0886878 L-Cysteine + 0.0253397 DATP + 0.0261638 DCTP + 0.0261638 DGTP + 0.0253397 DTTP + 0.000215957 Flavin adenine dinucleotide oxidized + 0.00650293 Fe2+ + 0.00756142 Fe3+ + 0.254849 L-Glutamine + 0.254849 L-Glutamate + 0.59329 Glycine + 0.208303 GTP + 47.0666 H2O + 0.0917461 L-Histidine + 0.281354 L-Isoleucine + 0.189029 Potassium + 0.436303 L-Leucine + 0.332324 L-Lysine + 0.148832 L-Methionine + 0.00840103 Magnesium + 0.000215957 5,10-Methylenetetrahydrofolate + 0.000669178 Mn2+ + 9.68419e-05 Menaquinol 8 + 0.00177318 Nicotinamide adenine dinucleotide + 0.000432883 Nicotinamide adenine dinucleotide phosphate + 0.179414 L-Phenylalanine + 0.214074 L-Proline + 0.000215957 Pyridoxal 5'-phosphate + 0.000215957 Riboflavin + 0.208977 L-Serine + 0.004201 Sulfate + 0.000215957 5,6,7,8-Tetrahydrofolate + 0.000215957 Thiamine diphosphate + 0.245675 L-Threonine + 0.0550478 L-Tryptophan + 0.133541 L-Tyrosine + 0.0968419 Undecaprenyl-diphospho-N-acetylmuramoyl-(N-acetylglucosamine)-L-ala-D-glu-meso-2,6-diaminopimeloyl-D-ala-D-ala + 0.139553 UTP + 0.409798 L-Valine + 0.000330231 Zinc -> 52.2462 ADP + 52.2462 H+ + 52.242 Phosphate + 0.749462 Diphosphate  (cytosol)

16. Cysteine lyase (nadph) (CYSLY3)
   L-Cysteine + H+ + Nicotinamide adenine dinucleotide phosphate - reduced -> L-Alanine + Hydrogen sulfide + Nicotinamide adenine dinucleotide phosphate  (cytosol)
   Genes: WP_075073986.1

17. Cysteine transaminase irreversible (CYSTAi), EC 2.6.1.3
   L-Glutamate + Mercaptopyruvate -> 2-Oxoglutarate + L-Cysteine  (cytosol)
   Genes: WP_075071921.1

18. LL-diaminopimelate aminotransferase (DAPNH4T), EC 2.6.1.83
   LL-2,6-Diaminoheptanedioate + 2-Oxoglutarate -> L-Glutamate + H+ + H2O + 2,3,4,5-Tetrahydrodipicolinate  (cytosol)

Genes: WP_075073016.1, WP_075073610.1, WP_075072696.1, WP_083522508.1, WP_075073986.1, WP_075071921.1, WP_075075337.1, WP_075072209.1, WP_075072208.1, WP_075072326.1, WP_075074086.1, WP_075075358.1, WP_075073517.1, WP_075073291.1, WP_075074221.1